AMP biosynthesis via de novo pathway in Phocaeicola vulgatus ATCC 8482

Class: Purine metabolism. Proteins placed by automatic annotation (unreviewed entries).

Sub-pathway: AMP from IMP
Step 2 of 2: adenylosuccinate lyase (EC 4.3.2.2). Genes: BVU_1626 (A6L0U3)
  N(6)-(1,2-dicarboxyethyl)-AMP = fumarate + AMP [RHEA:16853]
  (2S)-2-[5-amino-1-(5-phospho-beta-D-ribosyl)imidazole-4-carboxamido]succinate = 5-amino-1-(5-phospho-beta-D-ribosyl)imidazole-4-carboxamide + fumarate [RHEA:23920]
